One subsystem of EMBL GEMs Rufibacter ruber CCM 8646, a genome-scale metabolic model of Rufibacter ruber CCM 8646: 92 reactions and 46 genes.
The model file names no subsystems; reactions are grouped by the subsystem or pathway that their identifiers have in BiGG, VMH, KEGG or MetaCyc, so a group may be only a fragment of its pathway.

- AMP + ATP <=> 2 ADP in the cytosol. Adenylate kinase (EC 2.7.4.3), encoded by WP_066834376.1.
- AMP + GTP <=> ADP + GDP in the cytosol. Adentylate kinase (GTP) (EC 2.7.4.4), encoded by WP_066832285.1 or WP_066834376.1.
- AMP + H2O => Adenine + Alpha-D-Ribose 5-phosphate in the cytosol. AMP nucleosidase (EC 3.2.2.4), encoded by WP_066831912.1.
- Adenine + H+ + H2O => Hypoxanthine + Ammonium in the cytosol. Adenine deaminase (EC 3.5.4.2), encoded by WP_066832540.1 or WP_066834261.1.
- H2O + Hypoxanthine + Nicotinamide adenine dinucleotide => H+ + Nicotinamide adenine dinucleotide - reduced + Xanthine in the cytosol. Hypoxanthine dehydrogenase (EC 1.17.1.4), encoded by WP_066835617.1 or WP_066836580.1 or WP_066836582.1.
- Phosphate + Xanthosine <=> Alpha-D-Ribose 1-phosphate + Xanthine in the cytosol. Purine-nucleoside phosphorylase (Xanthosine) (EC 2.4.2.1), encoded by WP_066831690.1.
- Adenosine + Phosphate <=> Adenine + Alpha-D-Ribose 1-phosphate in the cytosol. Purine-nucleoside phosphorylase (Adenosine) (EC 2.4.2.1), encoded by WP_066831690.1.
- Deoxyadenosine + Phosphate <=> 2-Deoxy-D-ribose 1-phosphate + Adenine in the cytosol. Purine-nucleoside phosphorylase (Deoxyadenosine) (EC 2.4.2.1), encoded by WP_066831690.1.
- Deoxyuridine + Phosphate <=> 2-Deoxy-D-ribose 1-phosphate + Uracil in the cytosol. Deoxyuridine phosphorylase (EC 2.4.2.4), encoded by WP_066831690.1.
- Deoxyguanosine + Phosphate <=> 2-Deoxy-D-ribose 1-phosphate + Guanine in the cytosol. Purine-nucleoside phosphorylase (Deoxyguanosine) (EC 2.4.2.4), encoded by WP_066831690.1.
- Deoxyinosine + Phosphate <=> 2-Deoxy-D-ribose 1-phosphate + Hypoxanthine in the cytosol. Purine-nucleoside phosphorylase (Deoxyinosine) (EC 2.4.2.4), encoded by WP_066831690.1.
- Phosphate + Thymidine <=> 2-Deoxy-D-ribose 1-phosphate + Thymine in the cytosol. Thymidine phosphorylase (EC 2.4.2.4), no gene assigned.
- Hypoxanthine + 5-Phospho-alpha-D-ribose 1-diphosphate => IMP + Diphosphate in the cytosol. Hypoxanthine phosphoribosyltransferase (Hypoxanthine) (EC 2.4.2.8), encoded by WP_066834374.1.
- H2O + IMP => Inosine + Phosphate in the cytosol. 5'-nucleotidase (IMP) (EC 3.1.3.5), encoded by WP_066829975.1.
- Inosine + Phosphate <=> Hypoxanthine + Alpha-D-Ribose 1-phosphate in the cytosol. Purine-nucleoside phosphorylase (Inosine) (EC 2.4.2.15), encoded by WP_066831690.1.
- Guanosine + Phosphate <=> Guanine + Alpha-D-Ribose 1-phosphate in the cytosol. Purine-nucleoside phosphorylase (Guanosine) (EC 2.4.2.15), encoded by WP_066831690.1.
- Guanine + H+ + H2O => Ammonium + Xanthine in the cytosol. Guanine deaminase (EC 3.5.4.3), encoded by WP_066833240.1.
- H2O + Nicotinamide adenine dinucleotide + Xanthine => H+ + Nicotinamide adenine dinucleotide - reduced + Urate in the cytosol. Xanthine dehydrogenase (EC 1.17.1.4), encoded by WP_066835617.1 or WP_066836580.1 or WP_066836582.1.
- Guanine + 5-Phospho-alpha-D-ribose 1-diphosphate => GMP + Diphosphate in the cytosol. Guanine phosphoribosyltransferase (EC 2.4.2.8), encoded by WP_066834374.1.
- ATP + GMP <=> ADP + GDP in the cytosol. Guanylate kinase (GMP:ATP) (EC 2.7.4.8), encoded by WP_066832285.1 or WP_066836124.1.
- GMP + H2O => Guanosine + Phosphate in the cytosol. 5'-nucleotidase (GMP) (EC 3.1.3.5), encoded by WP_066829975.1 or WP_066830831.1.
- 5-Phospho-alpha-D-ribose 1-diphosphate + Uracil => Diphosphate + UMP in the cytosol. Uracil phosphoribosyltransferase (EC 2.4.2.9), encoded by WP_066830071.1 or WP_066833776.1 or WP_082893705.1.
- H2O + UMP => Phosphate + Uridine in the cytosol. 5'-nucleotidase (UMP) (EC 3.1.3.5), encoded by WP_066829975.1 or WP_066830831.1 or WP_066831773.1.
- ATP + Uridine => ADP + H+ + UMP in the cytosol. Uridine kinase  ATPUridine (EC 2.7.1.48), encoded by WP_066836906.1.
- ATP + UMP <=> ADP + UDP in the cytosol. UMP kinase (EC 2.7.4.4), encoded by WP_066832297.1 or WP_066834259.1.
- GTP + Uridine => GDP + H+ + UMP in the cytosol. Uridine kinase (GTP:Uridine) (EC 2.7.1.48), encoded by WP_066836906.1.
- 2 ATP + H+ => P1,P4-Bis(5'-adenosyl) tetraphosphate + Diphosphate in the cytosol. Ap4A synthetase (EC 2.7.7), encoded by WP_066838869.1.
- P1,P4-Bis(5'-adenosyl) tetraphosphate + H2O => 2 ADP + 2 H+ in the cytosol. Ap4A hydrolase (EC 3.6.1.41), encoded by WP_066832789.1.
- ATP + H+ + H2O => ITP + Ammonium in the cytosol. ATP amine hydrolysis (spontaneous) (EC 3.5.4.18), spontaneous (no gene).
- AMP + ITP <=> ADP + IDP in the cytosol. Adentylate kinase (ITP), encoded by WP_066834376.1.
- H2O + ITP => H+ + IDP + Phosphate in the cytosol. Nucleoside-triphosphatase (ITP) (EC 3.6.1.5), encoded by WP_066830902.1 or WP_066836301.1.
- H2O + ITP => H+ + IMP + Diphosphate in the cytosol. Nucleoside triphosphate pyrophosphorylase (itp) (EC 3.6.1.8), encoded by WP_066835106.1 or WP_066836908.1.
- Cytosine + H+ + H2O => Ammonium + Uracil in the cytosol. Cytosine deaminase (EC 3.5.4.1), encoded by WP_066830283.1.
- ATP + CMP <=> ADP + CDP in the cytosol. Cytidylate kinase (CMP) (EC 2.7.4.25), encoded by WP_066834259.1.
- ATP + CDP <=> ADP + CTP in the cytosol. Nucleoside-diphosphate kinase (ATP:CDP) (EC 2.7.4.6), encoded by WP_066837896.1.
- CTP + H2O => CDP + H+ + Phosphate in the cytosol. Nucleoside-triphosphatase (CTP) (EC 3.6.1.5), encoded by WP_066830902.1.
- CDP + Reduced thioredoxin => DCDP + H2O + Oxidized thioredoxin in the cytosol. Ribonucleoside-diphosphate reductase (CDP) (EC 1.17.4.1), encoded by WP_066838759.1.
- ATP + DCMP <=> ADP + DCDP in the cytosol. Cytidylate kinase (dCMP) (EC 2.7.4.25), encoded by WP_066834259.1.
- ATP + DCDP <=> ADP + DCTP in the cytosol. Nucleoside-diphosphate kinase (ATP:dCDP) (EC 2.7.4.6), encoded by WP_066837896.1.
- DCTP + H+ + H2O => DUTP + Ammonium in the cytosol. DCTP deaminase (EC 3.5.4.13), encoded by WP_066832055.1.
- DUTP + H2O => DUMP + H+ + Diphosphate in the cytosol. DUTP diphosphatase (EC 3.6.1.23), encoded by WP_066835106.1 or WP_066835204.1.
- DUMP + H2O => Deoxyuridine + Phosphate in the cytosol. 5'-nucleotidase (dUMP) (EC 3.1.3.89), encoded by WP_066829975.1 or WP_066830831.1 or WP_066831773.1.
- ATP + Deoxyuridine => ADP + DUMP + H+ in the cytosol. Deoxyuridine kinase (ATP:Deoxyuridine) (EC 2.7.1.21), encoded by WP_066834175.1.
- DUMP + 5,10-Methylenetetrahydrofolate => 7,8-Dihydrofolate + DTMP in the cytosol. Thymidylate synthase (EC 2.1.1.45), encoded by WP_066831309.1 or WP_066834060.1.
- ATP + DTMP <=> ADP + DTDP in the cytosol. DTMP kinase (EC 2.7.4.9), no gene assigned.
- ATP + DTDP <=> ADP + DTTP in the cytosol. Nucleoside-diphosphate kinase (ATP:dTDP) (EC 2.7.4.6), encoded by WP_066837896.1.
- DTTP + H2O => DTMP + H+ + Diphosphate in the cytosol. Nucleoside triphosphate pyrophosphorylase (dttp) (EC 3.6.1.19), encoded by WP_066835106.1.
- DTMP + H2O => Phosphate + Thymidine in the cytosol. 5'-nucleotidase (dTMP) (EC 3.1.3.89), encoded by WP_066829975.1 or WP_066830831.1 or WP_066831773.1.
- ATP + Thymidine => ADP + DTMP + H+ in the cytosol. Thymidine kinase (ATP:thymidine) (EC 2.7.1.21), encoded by WP_066834175.1.
- ATP + DUMP <=> ADP + DUDP in the cytosol. Uridylate kinase (dUMP) (EC 2.7.4.9), encoded by WP_066834259.1.
- ATP + DUDP <=> ADP + DUTP in the cytosol. Nucleoside-diphosphate kinase (ATP:dUDP) (EC 2.7.4.6), encoded by WP_066837896.1.
- DCTP + H2O => DCMP + H+ + Diphosphate in the cytosol. Nucleoside triphosphate pyrophosphorylase (dctp) (EC 3.6.1.65), encoded by WP_066835106.1.
- DCMP + H2O => Deoxycytidine + Phosphate in the cytosol. 5'-nucleotidase (dCMP) (EC 3.1.3.89), encoded by WP_066829975.1 or WP_066830831.1.
- Deoxycytidine + H+ + H2O => Deoxyuridine + Ammonium in the cytosol. Deoxycytidine deaminase (EC 3.5.4.5), encoded by WP_066830878.1.
- CTP + H2O => CMP + H+ + Diphosphate in the cytosol. Nucleoside triphosphate pyrophosphorylase (ctp) (EC 3.6.1.8), encoded by WP_066835106.1.
- CTP + Reduced thioredoxin => DCTP + H2O + Oxidized thioredoxin in the cytosol. Ribonucleoside triphosphate reductase  CTP (EC 1.17.4.2), encoded by WP_082893828.1.
- 2 GTP => 2 Diphosphate + Cyclic diguanosine monophosphate in the cytosol. Diguanylate cyclase, encoded by WP_066835685.1 or WP_066836197.1 or WP_082893523.1 or WP_082893547.1.
- GTP + H+ + H2O => Ammonium + XTP in the cytosol. GTP amine hydrolysis (spontaneous), spontaneous (no gene).
- H2O + XTP => H+ + Diphosphate + Xanthosine 5'-phosphate in the cytosol. Nucleoside triphosphate pyrophosphorylase (xtp) (EC 3.6.1.66), encoded by WP_066836908.1.
- H2O + Xanthosine 5'-phosphate => Phosphate + Xanthosine in the cytosol. 5'-nucleotidase (XMP) (EC 3.1.3.5), encoded by WP_066829975.1 or WP_066830831.1.
- H2O + 5-Phosphoguanylyl(3->5)guanosine => 2 GMP + H+ in the cytosol. Linear diguanylate phosphodiesterase, no gene assigned.
- ATP + GDP <=> ADP + GTP in the cytosol. Nucleoside-diphosphate kinase (ATP:GDP) (EC 2.7.4.6), encoded by WP_066837896.1.
- ATP + UDP <=> ADP + UTP in the cytosol. Nucleoside-diphosphate kinase (ATP:UDP) (EC 2.7.4.6), encoded by WP_066837896.1.
- H2O + UTP => H+ + Diphosphate + UMP in the cytosol. Nucleoside triphosphate pyrophosphorylase (utp) (EC 3.6.1.8), encoded by WP_066835106.1.
- Reduced thioredoxin + UTP => DUTP + H2O + Oxidized thioredoxin in the cytosol. Ribonucleoside triphosphate reductase  UTP (EC 1.17.4.2), encoded by WP_082893828.1.
- ATP + H+ + Nicotinate D-ribonucleotide <=> Deamino-NAD+ + Diphosphate in the cytosol. Nicotinate-nucleotide adenylyltransferase (EC 2.7.7.18), encoded by WP_066832288.1.
- CMP + H2O => Cytidine + Phosphate in the cytosol. 5'-nucleotidase (CMP) (EC 3.1.3.91), encoded by WP_066829975.1 or WP_066830831.1.
- Cytidine + H+ + H2O => Ammonium + Uridine in the cytosol. Cytidine deaminase (EC 3.5.4.5), encoded by WP_066830878.1.
- ATP + Cytidine => ADP + CMP + H+ in the cytosol. ATP:cytidine 5'-phosphotransferase (EC 2.7.1.48), encoded by WP_066836906.1.
- Cytidine + GTP => CMP + GDP + H+ in the cytosol. Cytidine kinase (GTP) (EC 2.7.1.48), encoded by WP_066836906.1.
- AMP + H2O => Adenosine + Phosphate in the cytosol. 5'-nucleotidase (AMP) (EC 3.1.3.5), encoded by WP_066829975.1 or WP_066830831.1.
- Adenosine + ATP => ADP + AMP + H+ in the cytosol. Adenosine kinase (EC 2.7.1.74), encoded by WP_066834376.1 or WP_066837007.1 or WP_066837338.1.
- GTP + H2O => GDP + H+ + Phosphate in the cytosol. Nucleoside-triphosphatase (GTP) (EC 3.6.5.6), encoded by WP_066830902.1.
- GTP + H2O => GMP + H+ + Diphosphate in the cytosol. Nucleoside triphosphate pyrophosphorylase (gtp) (EC 3.6.1.8), encoded by WP_066835106.1.
- ATP + H2O => AMP + H+ + Diphosphate in the cytosol. Nucleoside triphosphate pyrophosphorylase (atp) (EC 3.6.1.8), encoded by WP_066835106.1.
- ADP + Reduced thioredoxin => DADP + H2O + Oxidized thioredoxin in the cytosol. Ribonucleoside-diphosphate reductase (ADP) (EC 1.17.4.1), encoded by WP_066838759.1.
- ATP + DAMP <=> ADP + DADP in the cytosol. Deoxyadenylate kinase (EC 2.7.4.3), encoded by WP_066834376.1 or WP_066838401.1.
- ATP + DADP <=> ADP + DATP in the cytosol. Nucleoside-diphosphate kinase (ATP:dADP) (EC 2.7.4.6), encoded by WP_066837896.1.
- DATP + H+ + H2O => DITP + Ammonium in the cytosol. DATP amine hydrolysis (spontaneous), spontaneous (no gene).
- DITP + H2O => DIMP + H+ + Diphosphate in the cytosol. Nucleoside triphosphate pyrophosphorylase (ditp) (EC 3.6.1.66), encoded by WP_066835106.1 or WP_066836908.1.
- DIMP + H2O => Deoxyinosine + Phosphate in the cytosol. 5'-nucleotidase (dIMP), encoded by WP_066829975.1.
- DATP + H2O => DAMP + H+ + Diphosphate in the cytosol. Nucleoside triphosphate pyrophosphorylase (datp) (EC 3.6.1.19), encoded by WP_066835106.1.
- DAMP + H2O => Deoxyadenosine + Phosphate in the cytosol. 5'-nucleotidase (dAMP) (EC 3.1.3.89), encoded by WP_066829975.1 or WP_066830831.1.
- GDP + Reduced thioredoxin => DGDP + H2O + Oxidized thioredoxin in the cytosol. Ribonucleoside-diphosphate reductase (GDP) (EC 1.17.4.1), encoded by WP_066838759.1.
- ATP + DGMP <=> ADP + DGDP in the cytosol. Deoxyguanylate kinase (dGMP:ATP) (EC 2.7.4.8), encoded by WP_066836124.1.
- ATP + DGDP <=> ADP + DGTP in the cytosol. Nucleoside-diphosphate kinase (ATP:dGDP) (EC 2.7.4.6), encoded by WP_066837896.1.
- DGTP + H2O => DGMP + H+ + Diphosphate in the cytosol. Nucleoside triphosphate pyrophosphorylase (dgtp) (EC 3.6.1.19), encoded by WP_066835106.1.
- DGMP + H2O => Deoxyguanosine + Phosphate in the cytosol. 5'-nucleotidase (dGMP) (EC 3.1.3.89), encoded by WP_066829975.1 or WP_066830831.1.
- DGTP + H2O => Deoxyguanosine + Inorganic triphosphate in the cytosol. Nucleoside triphosphate tripolyhydrolase (EC 3.1.5.1), encoded by WP_082893506.1.
- Reduced thioredoxin + UDP => DUDP + H2O + Oxidized thioredoxin in the cytosol. Ribonucleoside-diphosphate reductase (UDP) (EC 1.17.4.1), encoded by WP_066838759.1.
- ATP + Reduced thioredoxin => DATP + H2O + Oxidized thioredoxin in the cytosol. Ribonucleoside triphosphate reductase  ATP (EC 1.17.4.2), encoded by WP_082893828.1.
- GTP + Reduced thioredoxin => DGTP + H2O + Oxidized thioredoxin in the cytosol. Ribonucleoside triphosphate reductase  GTP (EC 1.17.4.2), encoded by WP_082893828.1.

Genes: WP_066832540.1, WP_066834261.1, WP_066834376.1, WP_066832285.1, WP_066837007.1, WP_066837338.1, WP_066831912.1, WP_066832789.1, WP_066838869.1, WP_066830283.1, WP_066830878.1, WP_066836906.1, WP_066834259.1, WP_066838401.1, WP_066832055.1, WP_066836124.1, WP_066835685.1, WP_066836197.1, WP_082893523.1, WP_082893547.1, WP_066834175.1, WP_066831690.1, WP_066835106.1, WP_066835204.1, WP_066833240.1, WP_066834374.1, WP_066835617.1, WP_066836580.1, WP_066836582.1, WP_066837896.1, WP_066832288.1, WP_066829975.1, WP_066830831.1, WP_066831773.1, WP_066830902.1, WP_066836301.1, WP_066836908.1, WP_082893506.1, WP_066838759.1, WP_082893828.1, WP_066831309.1, WP_066834060.1, WP_066832297.1, WP_066830071.1, WP_066833776.1, WP_082893705.1

Subsystem: Nucleotide Salvage Pathway